Lipoate biosynthesis in Advenella kashmirensis WT001

Genome GCF_000219915.2 (Betaproteobacteria); 2 of 3 orthologous groups present.

- LipA, Lipoate synthase (COG0320; EC 2.8.1.8): TKWG_RS03590 (WP_014749511.1, 326 aa)
  [[Fe-S] cluster scaffold protein carrying a second [4Fe-4S](2+) cluster] + N(6)-octanoyl-L-lysyl-[protein] + 2 oxidized [2Fe-2S]-[ferredoxin] + 2 S-adenosyl-L-methionine + 4 H(+) = [[Fe-S] cluster scaffold protein] + N(6)-[(R)-dihydrolipoyl]-L-lysyl-[protein] + 4 Fe(3+) + 2 hydrogen sulfide + 2 5'-deoxyadenosine + 2 L-methionine + 2 reduced [2Fe-2S]-[ferredoxin]
- LplA, Lipoate-protein ligase A (COG0095; EC 6.3.1.20): TKWG_RS03730 (WP_014749538.1, 237 aa)
  L-lysyl-[lipoyl-carrier protein] + (R)-lipoate + ATP = N(6)-[(R)-lipoyl]-L-lysyl-[lipoyl-carrier protein] + AMP + diphosphate + H(+)
Not found in this genome: LipB (COG0321)
